# Pentose phosphate pathway - Streptomyces pluripotens
KEGG pathway splu00030
Organism: Streptomyces pluripotens (Prokaryotes > Bacteria > Actinomycetota > Streptomyces)
Derived from the reference map by orthology, which does not show that the pathway is active here.
Class: Metabolism > Carbohydrate metabolism

The pentose phosphate pathway is a process of glucose turnover that produces NADPH as reducing equivalents and pentoses as essential parts of nucleotides. There are two different phases in the pathway. One is irreversible oxidative phase in which glucose-6P is converted to ribulose-5P by oxidative decarboxylation, and NADPH is generated. The other is reversible non-oxidative phase in which phosphorylated sugars are interconverted to generate xylulose-5P, ribulose-5P, and ribose-5P. Phosphoribosyl pyrophosphate (PRPP) formed from ribose-5P is an activated compound used in the biosynthesis of histidine and purine/pyrimidine nucleotides. This pathway map also shows the Entner-Doudoroff pathway where 6-P-gluconate is dehydrated and then cleaved into pyruvate and glyceraldehyde-3P.

## Pentose phosphate pathway (Pentose phosphate cycle) (module M00004, complete in this genome)
(1) beta-D-Glucose 6-phosphate => D-Glucono-1,5-lactone 6-phosphate. beta-D-Glucose 6-phosphate + NADP+ <=> D-Glucono-1,5-lactone 6-phosphate + NADPH + H+ (R02736, EC 1.1.1.363, 1.1.1.49). Catalysed by glucose-6-phosphate 1-dehydrogenase: LK06_028265, LK06_006530. Alternatively: beta-D-Glucose 6-phosphate + NAD+ <=> D-Glucono-1,5-lactone 6-phosphate + NADH + H+ (R10907, EC 1.1.1.363). Catalysed by glucose-6-phosphate 1-dehydrogenase: LK06_028265, LK06_006530.
(2) D-Glucono-1,5-lactone 6-phosphate => 6-Phospho-D-gluconate. D-Glucono-1,5-lactone 6-phosphate + H2O <=> 6-Phospho-D-gluconate (R02035, EC 3.1.1.31). Catalysed by 6-phosphogluconolactonase: LK06_006540.
(3) 6-Phospho-D-gluconate => D-Ribulose 5-phosphate. 6-Phospho-D-gluconate + NADP+ <=> D-Ribulose 5-phosphate + CO2 + NADPH + H+ (R01528, EC 1.1.1.44). Catalysed by 6-phosphogluconate dehydrogenase: LK06_028250, LK06_001785, LK06_015790. Alternatively: 6-Phospho-D-gluconate + NAD+ <=> D-Ribulose 5-phosphate + CO2 + NADH + H+ (R10221, EC 1.1.1.343). Catalysed by 6-phosphogluconate dehydrogenase: LK06_028250, LK06_001785, LK06_015790.
(4) D-Ribulose 5-phosphate <=> D-Xylulose 5-phosphate (R01529, EC 5.1.3.1). Catalysed by ribulose-phosphate 3-epimerase: LK06_004055.
(5) From the product of step 3: D-Ribulose 5-phosphate <=> D-Ribose 5-phosphate. D-Ribose 5-phosphate <=> D-Ribulose 5-phosphate (R01056, EC 5.3.1.6). Catalysed by ribose 5-phosphate isomerase B: LK06_030345, LK06_009945.
(6) D-Ribose 5-phosphate + D-Xylulose 5-phosphate <=> Sedoheptulose 7-phosphate + D-Glyceraldehyde 3-phosphate. Sedoheptulose 7-phosphate + D-Glyceraldehyde 3-phosphate <=> D-Ribose 5-phosphate + D-Xylulose 5-phosphate (R01641, EC 2.2.1.1). Catalysed by transketolase: LK06_027950, LK06_028730, LK06_028735, LK06_006520.
(7) Sedoheptulose 7-phosphate + D-Glyceraldehyde 3-phosphate <=> D-Erythrose 4-phosphate + D-Fructose 6-phosphate (R08575, EC 2.2.1.2). Catalysed by transaldolase: LK06_006525.
(8) D-Erythrose 4-phosphate + D-Xylulose 5-phosphate <=> D-Fructose 6-phosphate + D-Glyceraldehyde 3-phosphate. D-Fructose 6-phosphate + D-Glyceraldehyde 3-phosphate <=> D-Erythrose 4-phosphate + D-Xylulose 5-phosphate (R01067, EC 2.2.1.1). Catalysed by transketolase: LK06_027950, LK06_028730, LK06_028735, LK06_006520.
(9) D-Fructose 6-phosphate <=> alpha-D-Glucose 6-phosphate. alpha-D-Glucose 6-phosphate <=> D-Fructose 6-phosphate (R13199, EC 5.3.1.9). Catalysed by glucose-6-phosphate isomerase: LK06_028255, LK06_006585.
(10) alpha-D-Glucose 6-phosphate <=> beta-D-Glucose 6-phosphate (R02739, EC 5.3.1.9). Catalysed by glucose-6-phosphate isomerase: LK06_028255, LK06_006585.

## Formaldehyde assimilation, ribulose monophosphate pathway (module M00345, partly present)
(1) D-Ribulose 5-phosphate + Formaldehyde <=> D-arabino-Hex-3-ulose 6-phosphate. Reaction R05338. No gene is listed for this step.
(2) D-arabino-Hex-3-ulose 6-phosphate <=> D-Fructose 6-phosphate. Reaction R05339. No gene is listed for this step.
(3) D-Fructose 6-phosphate => D-Fructose 1,6-bisphosphate. ATP + D-Fructose 6-phosphate <=> ADP + D-Fructose 1,6-bisphosphate (R00756, EC 2.7.1.11). Catalysed by ATP-dependent phosphofructokinase / diphosphate-dependent phosphofructokinase: LK06_007470, LK06_023475, LK06_002260.
(4) D-Fructose 1,6-bisphosphate <=> D-Glyceraldehyde 3-phosphate. D-Fructose 1,6-bisphosphate <=> Glycerone phosphate + D-Glyceraldehyde 3-phosphate (R01068, EC 4.1.2.13). Catalysed by fructose-bisphosphate aldolase, class II: LK06_029880, LK06_014575.

## Further reactions
- 2-Dehydro-3-deoxy-6-phospho-D-gluconate <=> D-Glyceraldehyde 3-phosphate + Pyruvate (R05605, EC 4.1.2.14). Catalysed by 2-dehydro-3-deoxyphosphogluconate aldolase / (4S)-4-hydroxy-2-oxoglutarate aldolase: LK06_008405.
- D-Ribose 5-phosphate <=> 5-Phospho-alpha-D-ribose 1-diphosphate. ATP + D-Ribose 5-phosphate <=> AMP + 5-Phospho-alpha-D-ribose 1-diphosphate (R01049, EC 2.7.6.1). Catalysed by ribose-phosphate pyrophosphokinase: LK06_019755.
- 2-Dehydro-3-deoxy-D-gluconate => 2-Dehydro-3-deoxy-6-phospho-D-gluconate. ATP + 2-Dehydro-3-deoxy-D-gluconate <=> ADP + 2-Dehydro-3-deoxy-6-phospho-D-gluconate (R01541, EC 2.7.1.45). Catalysed by 2-dehydro-3-deoxygluconokinase: LK06_021135.
- D-Xylulose 5-phosphate => D-Glyceraldehyde 3-phosphate. D-Xylulose 5-phosphate + Orthophosphate <=> Acetyl phosphate + D-Glyceraldehyde 3-phosphate + H2O (R01621, EC 4.1.2.9). Catalysed by xylulose-5-phosphate/fructose-6-phosphate phosphoketolase: LK06_000175, LK06_011435.
- D-Fructose 6-phosphate <=> D-Fructose 1,6-bisphosphate. Diphosphate + D-Fructose 6-phosphate <=> Orthophosphate + D-Fructose 1,6-bisphosphate (R00764, EC 2.7.1.90). Catalysed by ATP-dependent phosphofructokinase / diphosphate-dependent phosphofructokinase: LK06_007470, LK06_023475, LK06_002260.
- D-Fructose 1,6-bisphosphate => D-Fructose 6-phosphate. D-Fructose 1,6-bisphosphate + H2O <=> D-Fructose 6-phosphate + Orthophosphate (R00762, EC 3.1.3.11). Catalysed by fructose-1,6-bisphosphatase II: LK06_021415.
- alpha-D-Glucose 6-phosphate <=> beta-D-Fructose 6-phosphate (R02740, EC 5.3.1.9). Catalysed by glucose-6-phosphate isomerase: LK06_028255, LK06_006585.
- D-Gluconic acid => 6-Phospho-D-gluconate. ATP + D-Gluconic acid <=> ADP + 6-Phospho-D-gluconate (R01737, EC 2.7.1.12). Catalysed by gluconokinase: LK06_005230.
- D-Ribose <=> D-Ribose 5-phosphate. ATP + D-Ribose <=> ADP + D-Ribose 5-phosphate (R01051, EC 2.7.1.15). Catalysed by ribokinase: LK06_031855, LK06_007035.
- alpha-D-Ribose 1-phosphate <=> D-Ribose 5-phosphate (R01057, EC 5.4.2.2). Catalysed by phosphoglucomutase: LK06_031030.
- 2-Deoxy-D-ribose 5-phosphate <=> D-Glyceraldehyde 3-phosphate. 2-Deoxy-D-ribose 5-phosphate <=> D-Glyceraldehyde 3-phosphate + Acetaldehyde (R01066, EC 4.1.2.4). Catalysed by deoxyribose-phosphate aldolase: LK06_020730.
- Deoxyribose <=> 2-Deoxy-D-ribose 5-phosphate. 2-Deoxy-D-ribose 5-phosphate + ADP <=> Deoxyribose + ATP (R02750, EC 2.7.1.15). Catalysed by ribokinase: LK06_031855, LK06_007035.

## Modules complete in this genome
- Pentose phosphate pathway (Pentose phosphate cycle) (M00004)
- PRPP biosynthesis, ribose-5P => PRPP (M00005)
- Pentose phosphate pathway, oxidative phase, glucose-6P => ribulose-5P (M00006)
- Pentose phosphate pathway, non-oxidative phase, fructose-6P => ribose-5P (M00007)
